One subsystem of 1307414.3 (emmamglass/ProbioticsAndWomensHealth), a genome-scale metabolic model of Vibrio injensis: 4 reactions and 5 genes.
The model file names no subsystems; reactions are grouped by the subsystem or pathway that their identifiers have in BiGG, VMH, KEGG or MetaCyc, so a group may be only a fragment of its pathway.
Gene identifiers with a prefix, such as vfl:AL536_20400, appear to be sequence matches in KEGG and can belong to other species.

1. 3-hydroxy-5-methylhex-4-enoyl-CoA hydro-lyase, EC 4.2.1.-, 4.2.1.17
   (2E)-5-Methylhexa-2,4-dienoyl-CoA + H2O <-> 3-Hydroxy-5-methylhex-4-enoyl-CoA  (cytosol)
   Genes: vfl:AL536_20400 or van:VAA_00818 or vfu:vfu_A02552

2. 3-hydroxy-5-methylhex-4-enoyl-CoA:NAD+ oxidoreductase, EC 1.1.1.35
   3-Hydroxy-5-methylhex-4-enoyl-CoA + NAD <-> 5-Methyl-3-oxo-4-hexenoyl-CoA + NADH + H+  (cytosol)
   Genes: vfl:AL536_20400 or van:VAA_00818 or vfu:vfu_A02552

3. 3-methylcrotonyl-CoA:acetyl-CoA C-acyltransferase, EC 2.3.1.-, 2.3.1.16
   CoA + 5-Methyl-3-oxo-4-hexenoyl-CoA <-> Acetyl-CoA + Dimethylacryloyl-CoA  (cytosol)
   Genes: vfl:AL536_15885 or vch:VC2759

4. 7-methyl-3-oxo-6-octenoyl-CoA:acetyl-CoA C-acyltransferase, EC 2.3.1.-, 2.3.1.16
   7-Methyl-3-oxo-6-octenoyl-CoA + CoA <-> 5-Methylhex-4-enoyl-CoA + Acetyl-CoA  (cytosol)
   Genes: vfl:AL536_15885 or vch:VC2759

Subsystem: Geraniol degradation